Organism: Eutrema salsugineum
Source: EsalsugineumCyc enzyme list, placed on PMN pathways by enzyme name (computationally predicted pathway/genome database)

Steps:
1. glycerone phosphate + D-glyceraldehyde 3-phosphate <=> β-D-fructofuranose 1,6-bisphosphate (EC 4.1.2.13)
   enzyme: fructose-bisphosphate aldolase, encoded by THHALV10000915M.G, THHALV10000191M.G, THHALV10013921M.G, THHALV10025379M.G, THHALV10016856M.G, THHALV10010492M.G, THHALV10025556M.G
   follows step 9
2. β-D-fructofuranose 1,6-bisphosphate + H2O => β-D-fructofuranose 6-phosphate + phosphate (EC 3.1.3.11; location: periplasm (sensu Gram-negative Bacteria), cytosol)
   enzyme: fructose-1,6-bisphosphatase, encoded by THHALV10021179M.G, THHALV10004325M.G, THHALV10011631M.G, THHALV10010414M.G
3. β-D-fructofuranose 6-phosphate + D-glyceraldehyde 3-phosphate <=> D-erythrose 4-phosphate + D-xylulose 5-phosphate (EC 2.2.1.1)
   enzyme: transketolase, encoded by THHALV10005892M.G, THHALV10006511M.G, THHALV10001334M.G
4. D-xylulose 5-phosphate <=> D-ribulose 5-phosphate (EC 5.1.3.1)
   enzyme: ribulose-phosphate 3-epimerase, encoded by THHALV10014361M.G, THHALV10004743M.G, THHALV10023677M.G
   follows step 12
5. D-ribulose 5-phosphate + ATP => H+ + D-ribulose-1,5-bisphosphate + ADP (EC 2.7.1.19)
   enzyme: phosphoribulokinase, encoded by THHALV10007801M.G
   follows step 13
6. D-ribulose-1,5-bisphosphate + CO2 + H2O => 2 3-phospho-D-glycerate + 2 H+ (EC 4.1.1.39)
   enzyme: ribulose bisphosphate carboxylase, encoded by THHALV10019199M.G, THHALV10010325M.G, THHALV10027955M.G, THHALV10019202M.G
7. 3-phospho-D-glycerate + ATP <=> 3-phospho-D-glyceroyl phosphate + ADP (EC 2.7.2.3)
   enzyme: phosphoglycerate kinase, encoded by THHALV10020621M.G, THHALV10018657M.G
8. 3-phospho-D-glyceroyl phosphate + NADPH + H+ => D-glyceraldehyde 3-phosphate + phosphate + NADP+ (EC 1.2.1.13)
   enzyme: glyceraldehyde-3-phosphate dehydrogenase, encoded by THHALV10018604M.G, THHALV10008131M.G, THHALV10021083M.G, THHALV10007716M.G, THHALV10021788M.G, THHALV10007809M.G, THHALV10004349M.G, THHALV10004217M.G
9. D-glyceraldehyde 3-phosphate <=> glycerone phosphate (EC 5.3.1.1)
   enzyme: triose-phosphate isomerase, encoded by THHALV10000249M.G, THHALV10010654M.G
10. D-sedoheptulose 1,7-bisphosphate <=> glycerone phosphate + D-erythrose 4-phosphate (EC 4.1.2.13)
   no enzyme is linked to this step in the database
11. H2O + D-sedoheptulose 1,7-bisphosphate => D-sedoheptulose 7-phosphate + phosphate (EC 3.1.3.37)
   enzyme: sedoheptulose bisphosphatase, encoded by THHALV10010434M.G
12. D-sedoheptulose 7-phosphate + D-glyceraldehyde 3-phosphate <=> D-ribose 5-phosphate + D-xylulose 5-phosphate (EC 2.2.1.1)
   enzyme: transketolase, encoded by THHALV10005892M.G, THHALV10006511M.G, THHALV10001334M.G
13. D-ribose 5-phosphate <=> D-ribulose 5-phosphate (EC 5.3.1.6)
   enzyme: ribose-5-phosphate isomerase, encoded by THHALV10000979M.G, THHALV10000998M.G, THHALV10021298M.G, THHALV10004764M.G, THHALV10019520M.G

Genes (40): THHALV10000915M.G, THHALV10000191M.G, THHALV10013921M.G, THHALV10025379M.G, THHALV10016856M.G, THHALV10010492M.G, THHALV10025556M.G, THHALV10021179M.G, THHALV10004325M.G, THHALV10011631M.G, THHALV10010414M.G, THHALV10005892M.G, THHALV10006511M.G, THHALV10001334M.G, THHALV10014361M.G, THHALV10004743M.G, THHALV10023677M.G, THHALV10007801M.G, THHALV10019199M.G, THHALV10010325M.G, THHALV10027955M.G, THHALV10019202M.G, THHALV10020621M.G, THHALV10018657M.G, THHALV10018604M.G, THHALV10008131M.G, THHALV10021083M.G, THHALV10007716M.G, THHALV10021788M.G, THHALV10007809M.G, THHALV10004349M.G, THHALV10004217M.G, THHALV10000249M.G, THHALV10010654M.G, THHALV10010434M.G, THHALV10000979M.G, THHALV10000998M.G, THHALV10021298M.G, THHALV10004764M.G, THHALV10019520M.G

This is the pathway Calvin-Benson-Bassham cycle

Identifier: CALVIN-PWY
Synonyms: photosynthetic dark reactions; photosynthetic CO2 fixation; reductive pentose phosphate pathway; Calvin cycle; photosynthesis - dark reaction; carbon fixation; Calvin-Benson cycle
Pathway class: Autotrophic CO2 Fixation; Sugar Biosynthesis
Part of: oxygenic photosynthesis
Evidence in the reference record: computational

Summary (from the reference record of this pathway):
General Information: Rubisco (ribulose bisphosphate carboxylase/oxygenase) is a bifunctional enzyme that catalyzes both the carboxylation and oxygenation of D-ribulose-1,5-bisphosphate (RuBP). The carboxylation process is generally known as CO2 fixation (this pathway) whereas the oxygenation process is known as photorespiration (photorespiration). This pathway is the only pathway in plants that can catalyze the net fixation of CO2. Indeed, globally through the action of the metabolic process, three molecules CO2 are combined along with one Pi into a three-carbon sugar phosphate (D-glyceraldehyde 3-phosphate and glycerone phosphate, which interconvert and are also known as triose-P). This cycle occurs in the stroma of the chloroplasts. It is composed of 13 reactions catalyzed by 11 enzymes. The pathway has three distinct phases: (i) one of the major steps of the pathway is the carboxylation of RuBP by Rubisco into two molecules of 3-phospho-D-glycerate; (ii) the reduction of 3-phospho-D-glycerate into triose-P; and (iii) the regeneration of the primary acceptor RuBP. As a result, it takes three turns of the cycle to generate one net molecule of triose-P. This triose-P can have several fates: it can be used (i) to generate more RuBP (five turns of the cycle will generate an additional RuBP molecule if triose-P is reinvested); (ii) to produce starch in the chloroplast (see starch biosynthesis); (iii) to produce sucrose (see PWYQT-4428); or (iv) to be converted into 3-phospho-D-glycerate, thereby generating ATP and reductant [NAD(P)H] (Note: the latter two conversions occur in the cytosol and require triose-P to be exported from the chloroplast via the phosphate translocator in exchange from Pi from the cytosol). The Calvin cycle has many regulatory points of control, some of which are reviewed in. Three factors will be noted here that determine the rate of cycling of the pathway: (i) the rate of utilization of triose-P for the synthesis of carbohydrates and other compounds, (ii) light by way of the electron transport at the level of the redox regulation by the thioredoxin system, the modulation of enzymatic activity by NADPH and ATP, and changes in stromal pH and Mg2+; and (iii) the regulation of Rubisco by CO2 (of which the regulation by CPDQT-10 is an element; see CA1P biosynthesis).
